Organism: Thioalkalivibrio paradoxus ARh 1. Proteins placed by automatic annotation (unreviewed entries).

Other members. Genes: THITH_10645 (W0DJK0), THITH_10650 (W0DTH8)

Pathway: poly-(R)-3-hydroxybutanoate biosynthesis (biopolymer metabolism) in Thioalkalivibrio paradoxus ARh 1.
